Biosynthesis of various plant secondary metabolites - Limosilactobacillus panis
KEGG pathway lpas00999
Organism: Limosilactobacillus panis (Prokaryotes > Bacteria > Bacilli > Limosilactobacillus)
Derived from the reference map by orthology, which does not show that the pathway is active here.
Class: Metabolism > Biosynthesis of other secondary metabolites

[Reactions]
* L-Methionine => S-Adenosyl-L-methionine. Orthophosphate + Diphosphate + S-Adenosyl-L-methionine <=> ATP + L-Methionine + H2O (R00177, EC 2.5.1.6). Catalysed by S-adenosylmethionine synthetase: metK (KZE55_07000).
* cis-beta-D-Glucosyl-2-hydroxycinnamate => cis-2-Hydroxycinnamate. cis-beta-D-Glucosyl-2-hydroxycinnamate + H2O <=> cis-2-Hydroxycinnamate + D-Glucose (R04998, EC 3.2.1.21). Catalysed by beta-glucosidase: KZE55_03220.
